Pyridoxal 5'-phosphate biosynthesis in Micromonospora coriariae

Class: Cofactor biosynthesis. Proteins placed by automatic annotation (unreviewed entries).

Member: pyridoxal 5'-phosphate synthase (glutamine hydrolyzing) (EC 4.3.3.6). Genes: pdxS (GA0070607_0469, A0A1C4UCX7)
  aldehydo-D-ribose 5-phosphate + D-glyceraldehyde 3-phosphate + L-glutamine = pyridoxal 5'-phosphate + L-glutamate + phosphate + 3 H2O + H(+) [RHEA:31507]
Member: pyridoxal 5'-phosphate synthase (glutamine hydrolyzing) (EC 4.3.3.6); glutaminase (EC 3.5.1.2). Genes: pdxT (GA0070607_0468, A0A1C4UCU6)
  aldehydo-D-ribose 5-phosphate + D-glyceraldehyde 3-phosphate + L-glutamine = pyridoxal 5'-phosphate + L-glutamate + phosphate + 3 H2O + H(+) [RHEA:31507]
  L-glutamine + H2O = L-glutamate + NH4(+) [RHEA:15889]
